Regulon: PK19870.1 targets
Species: Cannabis sativa
Database: PlantRegMap
Method: promoter scan with the factor's binding motif, no further support

Genes with the motif in their promoter (247):
PK07804.1, PK07372.1, PK01587.1, PK28988.1, PK05886.2, PK15661.1_3, PK07660.1, PK28495.1_2, PK03032.1_2, PK09387.1, PK14474.1, PK27778.1_2, PK08847.1, PK04702.1_10, PK14548.1_21, PK14906.1_106, PK05895.1, PK07389.1, PK00260.1_47, PK15874.1_5, PK26196.1, PK11589.1_2, PK26111.1, PK19457.1_2, PK14873.1,
PK01587.2, PK01487.1_107, PK16299.1_386, PK26111.1_2, PK07978.2, PK00621.2, PK14682.2, PK26658.1, PK24257.1, PK00173.16, PK15253.1, PK19721.1_2, PK12017.1, PK13718.1_2, PK01641.1_41, PK24653.1, PK08144.3_3, PK05892.1, PK08935.4, PK12344.1, PK08611.1, PK18857.1, PK08108.2_3, PK04025.2, PK12567.1_14,
PK20917.2_2, PK23680.1, PK11079.1, PK20286.1, PK09719.1, PK09438.1, PK14474.1_4, PK20850.1, PK05017.2, PK08108.1_4, PK28110.1, PK18907.1_3, PK15716.1_2, PK23954.1, PK23396.1, PK28110.1_2, PK17736.1, PK02419.3_4, PK22622.1, PK00941.1, PK18857.1_2, PK15099.1_2, PK10431.1_2, PK10756.1, PK02987.4_154,
PK26518.1_3, PK21917.2_5, PK08855.3_2, PK06888.1_3, PK25834.1_32, PK07978.4, PK26222.1, PK04008.1, PK21743.1, PK17850.1, PK02987.2_167, PK05819.1, PK02987.4_261, PK23264.1, PK07978.1, PK11675.1, PK17369.1_40, PK12834.1_8, PK06246.1_2, PK20290.1, PK22113.1_2, PK20917.3, PK24719.1_3, PK01855.1, PK00283.2,
PK02239.1_4, PK05658.2, PK14512.1, PK00173.17_2, PK14779.1, PK02987.2_220, PK13526.1, PK06252.1, PK09890.2, PK03849.2, PK06383.1, PK16421.11, PK13207.1_3, PK19457.1, PK06246.2_2, PK26507.1, PK16421.5_6, PK07331.1, PK20239.1, PK02987.2_171, PK22028.1_2, PK17369.3_2, PK12443.1, PK28063.1, PK18422.2,
PK00621.3, PK09226.1, PK02987.4_203, PK05017.2_2, PK05481.2, PK03032.1_3, PK26507.1_2, PK12061.1_2, PK14386.1_2, PK16215.1, PK07086.1_5, PK13065.1, PK20765.1, PK04702.1_35, PK09857.2_5, PK28192.1_2, PK01023.14_45, PK14398.2_2, PK25596.1, PK16446.1, PK15074.1, PK07265.1_2, PK10620.34_2, PK05041.1_3, PK16299.1_149,
PK20209.2, PK15716.1, PK19457.2, PK27020.1, PK08456.2, PK07265.1, PK08935.3_2, PK01615.1_5, PK22289.1_3, PK20227.1, PK00579.1_3, PK07728.2, PK21213.3, PK18689.1_2, PK20531.1_2, PK09306.1_15, PK24653.1_2, PK15413.1, PK27304.1_6, PK05678.2_2, PK28797.1, PK02987.4_9, PK16954.1_2, PK17260.3, PK08108.2,
PK25225.1_3, PK01038.5_2, PK28614.1_5, PK21164.1, PK07978.2_5, PK08108.1_3, PK19173.3_18, PK02549.1, PK18745.1, PK18843.1_2, PK16299.1_202, PK20346.1, PK01615.1_4, PK01641.1_35, PK04702.1_48, PK19768.1_4, PK25350.1, PK22897.2_2, PK14398.2, PK10558.1, PK19173.3_55, PK12963.1_2, PK24936.5, PK14488.2, PK28192.1_3,
PK09719.2, PK17500.1, PK28189.1_5, PK25293.1_77, PK11838.1_2, PK24756.1, PK04408.1, PK07200.1_2, PK08108.1, PK07978.1_2, PK08138.1, PK28499.1_3, PK22393.1, PK20917.2, PK28614.1_2, PK11686.1_6, PK02987.4_209, PK25225.1_4, PK10819.1_3, PK16631.1, PK01826.1_2, PK02419.3_3, PK00260.1_146, PK20040.1_5, PK02987.4_233,
PK17369.1_28, PK08108.2_4, PK06907.1, PK15536.1, PK01826.1, PK00204.1_2, PK22890.1, PK08935.3, PK06614.4_93, PK23396.1_2, PK19553.1_9, PK07978.4_2, PK24719.1, PK20830.1_2, PK08029.1, PK00236.1_6, PK00038.1_3, PK01350.1, PK13073.1, PK16446.2, PK21164.1_2, PK03897.1_2
